# Fructose and mannose metabolism - Bradyrhizobium zaerense LLZ17
KEGG pathway bral00051
Organism: Bradyrhizobium zaerense LLZ17
Derived from the reference map by orthology, which does not show that the pathway is active here.
Only part of this genome's gene assignments is listed here.
Class: Metabolism > Carbohydrate metabolism

Reactions:
  GDP-mannose => GDP-4-dehydro-6-deoxy-D-mannose. GDP-mannose <=> GDP-4-dehydro-6-deoxy-D-mannose + H2O (R00888, EC 4.2.1.47). Catalysed by GDPmannose 4,6-dehydratase: gmd (AB8Z38_02900), gmd (AB8Z38_17115).
  D-Glyceraldehyde 3-phosphate <=> Glycerone phosphate (R01015, EC 5.3.1.1). Catalysed by triosephosphate isomerase (TIM): tpiA (AB8Z38_05475).
